Organism: Sphingomonas gei. Proteins placed by automatic annotation (unreviewed entries).

Sub-pathway: S-adenosyl-L-methionine from L-methionine
Step 1 of 1: methionine adenosyltransferase (EC 2.5.1.6). Genes: metK (E5A73_20835, A0A4S1WYW1), metK (E5A73_05600, A0A4S1XIJ5)
  L-methionine + ATP + H2O = S-adenosyl-L-methionine + phosphate + diphosphate [RHEA:21080]

Pathway: S-adenosyl-L-methionine biosynthesis (amino-acid biosynthesis) in Sphingomonas gei.
